One subsystem of EMBL GEMs Rhodobacter sphaeroides 2 4 1 2 4 1 ATCC BAA 808, a genome-scale metabolic model of Rhodobacter sphaeroides 2 4 1 2 4 1 ATCC BAA 808: 20 reactions and 22 genes.
The model file names no subsystems; reactions are grouped by the subsystem or pathway that their identifiers have in BiGG, VMH, KEGG or MetaCyc, so a group may be only a fragment of its pathway.

reaction | equation | compartment | EC | gene rule | PMID
Cytochrome oxidase bd (ubiquinol-8: 2 protons) (periplasm) | 2 H+ [cytosol] + 0.5 O2 [cytosol] + Ubiquinol-8 [cytosol] → H2O [cytosol] + Ubiquinone-8 [cytosol] + 2 H+ [periplasm] | several | - | YP_354729.1 and YP_354730.1 | -
Glycerol-3-phosphate dehydrogenase (ubiquinone-8) | Glycerol 3-phosphate + Ubiquinone-8 → Dihydroxyacetone phosphate + Ubiquinol-8 | cytosol | - | YP_352725.2 | -
Glucose dehydrogenase (ubiquinone-8 as acceptor) | Ubiquinone-8 [cytosol] + D-Glucose [extracellular space] + H2O [extracellular space] → Ubiquinol-8 [cytosol] + D-Gluconate [extracellular space] + H+ [extracellular space] | several | - | YP_352728.1 | -
Glucose dehydrogenase (ubiquinone-8 as acceptor) (periplasm) | Ubiquinone-8 [cytosol] + D-Glucose [periplasm] + H2O [periplasm] → Ubiquinol-8 [cytosol] + D-Gluconate [periplasm] + H+ [periplasm] | several | - | YP_351823.1 or YP_351830.1 or YP_352728.1 | -
L-Lactate dehydrogenase (ubiquinone) | L-Lactate + Ubiquinone-8 → Pyruvate + Ubiquinol-8 | cytosol | 1.1.2.3 | YP_353909.1 | -
NADPH Quinone Reductase (Ubiquinone-8) | H+ + NADPH + Ubiquinone-8 → NADP+ + Ubiquinol-8 | cytosol | - | YP_353690.1 or YP_354886.1 | -
NAD transhydrogenase | NAD+ + NADPH → NADH + NADP+ | cytosol | 1.6.1.3 | YP_353312.1 and YP_353313.1 | -
QRr | H+ + NADPH + Ubiquinone → NADP+ + Ubiquinol | cytosol | - | YP_353793.1 | -
NAD(P) transhydrogenase | NADH [cytosol] + NADP+ [cytosol] + 2 H+ [extracellular space] → 2 H+ [cytosol] + NAD+ [cytosol] + NADPH [cytosol] | several | 1.6.1.1 | YP_353312.1 and YP_353313.1 | -
NAD(P) transhydrogenase (periplasm) | NADH [cytosol] + NADP+ [cytosol] + 2 H+ [periplasm] → 2 H+ [cytosol] + NAD+ [cytosol] + NADPH [cytosol] | several | 1.6.1.1 | YP_353312.1 and YP_353313.1 | -
Trimethylamine N-oxide reductase (demethylmenaquinol 8) | 2-Demethylmenaquinol 8 [cytosol] + H+ [extracellular space] + Trimethylamine N-oxide [extracellular space] → 2-Demethylmenaquinone 8 [cytosol] + H2O [extracellular space] + Trimethylamine [extracellular space] | several | - | YP_354563.1 and YP_354565.1 | -
Trimethylamine N-oxide reductase (demethylmenaquinol 8) (periplasm) | 2-Demethylmenaquinol 8 [cytosol] + H+ [periplasm] + Trimethylamine N-oxide [periplasm] → 2-Demethylmenaquinone 8 [cytosol] + H2O [periplasm] + Trimethylamine [periplasm] | several | - | YP_354563.1 and YP_354565.1 | -
Thioredoxin reductase (NADPH) | H+ + NADPH + Oxidized thioredoxin → NADP+ + Reduced thioredoxin | cytosol | 1.8.1.9 | YP_351531.1 or YP_351620.2 or (YP_351531.1 and YP_351620.2) or (YP_351571.1 and YP_351620.2) | -
CYO1a | 2 H+ [cytosol] + 2 Ferricytochrome c [cytosol] + Ubiquinol [cytosol] → 2 H+ [extracellular space] + 2 Ferrocytochrome c C42H53FeN8O6S2 [cytosol] + Ubiquinone [cytosol] | several | - | - | -
CYO1b | 0.5 O2 + 2 Ferrocytochrome c C42H53FeN8O6S2 → H2O + 2 Ferricytochrome c | cytosol | - | YP_351875.1 and YP_351878.1 and YP_351879.1 and YP_351928.1 | -
L-Lactate dehydrogenase (menaquinone) | L-Lactate + Menaquinone 8 → Menaquinol 8 + Pyruvate | cytosol | 1.1.2.3 | YP_353909.1 | -
Trimethylamine N-oxide reductase (menaquinol 8) | Menaquinol 8 [cytosol] + H+ [extracellular space] + Trimethylamine N-oxide [extracellular space] → Menaquinone 8 [cytosol] + H2O [extracellular space] + Trimethylamine [extracellular space] | several | - | YP_354563.1 and YP_354565.1 | -
NADH dehydrogenase (menaquinone-8 & 0 protons) | H+ + Menaquinone 8 + NADH → Menaquinol 8 + NAD+ | cytosol | - | YP_352391.1 | -
Trimethylamine N-oxide reductase (menaquinol 8) (periplasm) | Menaquinol 8 [cytosol] + H+ [periplasm] + Trimethylamine N-oxide [periplasm] → Menaquinone 8 [cytosol] + H2O [periplasm] + Trimethylamine [periplasm] | several | - | YP_354563.1 and YP_354565.1 | -
NADPH Quinone Reductase (Menaquinone-8) | H+ + Menaquinone 8 + NADPH → Menaquinol 8 + NADP+ | cytosol | - | YP_352391.1 | -

Genes: YP_351875.1, YP_351878.1, YP_351879.1, YP_351928.1, YP_354729.1, YP_354730.1, YP_352725.2, YP_352728.1, YP_351823.1, YP_351830.1, YP_353909.1, YP_352391.1, YP_353690.1, YP_354886.1, YP_353312.1, YP_353313.1, YP_353793.1, YP_354563.1, YP_354565.1, YP_351531.1, YP_351620.2, YP_351571.1

Subsystem: Oxidative Phosphorylation